Coagulation factor IX (F9, UniProt F1M1M6)

Organism: Rattus norvegicus
EC: 3.4.21.22

Reactions it takes part in
Coagulation factor IX => Coagulation factor IXa; catalysed by Coagulation factor XIa

Function
Factor IX is a vitamin K-dependent plasma protein that participates in the intrinsic pathway of blood coagulation by converting factor X to its active form in the presence of Ca(2+) ions, phospholipids, and factor VIIIa.